One subsystem of EMBL GEMs Mycoplasma putrefaciens KS1, a genome-scale metabolic model of Mycoplasma putrefaciens KS1: 7 reactions and 3 genes.
The model file names no subsystems; reactions are grouped by the subsystem or pathway that their identifiers have in BiGG, VMH, KEGG or MetaCyc, so a group may be only a fragment of its pathway.

reaction | equation | compartment | EC | gene rule | PMID
Cytosine 5 methyltransferase | S-Adenosyl-L-methionine + Cytosine <=> S-Adenosyl-L-homocysteine + H+ + 5-Methylcytosine | cytosol | 2.1.1.37 | - | -
Methionine adenosyltransferase | ATP + H2O + L-Methionine => S-Adenosyl-L-methionine + Phosphate + Diphosphate | cytosol | 2.5.1.6 | WP_014034993.1 | -
Methionine g lyase | H2O + L-Methionine => 2-Oxobutanoate + Ammonium + Methanethiol | cytosol | 4.4.1.11 | WP_014035036.1 | -
Methionine oxidation (spontaneous) | Hydrogen peroxide + L-Methionine => H2O + L-Methionine Sulfoxide | cytosol | - | none (spontaneous) | -
L-methionine-S-oxide reductase | L-Methionine Sulfoxide + Reduced thioredoxin => H2O + L-Methionine + Oxidized thioredoxin | cytosol | 1.8.4.14 | WP_043714034.1 | -
Methionine oxidation 2 (spontaneous) | Hydrogen peroxide + L-Methionine => H2O + L-methionine-R-sulfoxide | cytosol | - | none (spontaneous) | -
L-methionine-R-sulfoxide reductase | L-methionine-R-sulfoxide + Reduced thioredoxin => H2O + L-Methionine + Oxidized thioredoxin | cytosol | 1.8.4.14 | WP_043714034.1 | -

Genes: WP_014034993.1, WP_014035036.1, WP_043714034.1

Subsystem: Methionine Metabolism